# Cell cycle organisation > mitosis and meiosis > chromosome segregation > kinetochore proteins > NDC80 outer kinetochore complex > component NUF2

Organism: Cenchrus purpureus
Source: MapMan bin assignment (PLAZA 5.0)

Genes assigned to this bin (3):
- GWHGAORA020561
- GWHGAORA020562
- GWHGAORA050258

Identifier: 13.3.2.3.2.2
Parent bin: Cell cycle organisation > mitosis and meiosis > chromosome segregation > kinetochore proteins > NDC80 outer kinetochore complex
